Organism: Streptomyces corynorhini. Proteins placed by automatic annotation (unreviewed entries).

Other members. Genes: DVH02_21585 (A0A370B8K8)

Pathway: L-arabinan degradation (glycan metabolism) in Streptomyces corynorhini.
